# Alanine, aspartate and glutamate metabolism - Sphingobacterium siyangense
KEGG pathway ssiy00250
Organism: Sphingobacterium siyangense (Prokaryotes > Bacteria > Bacteroidota > Sphingobacterium)
Genes are placed on KEGG's reference pathway by orthology. The organism may not use every step.
Class: Metabolism > Amino acid metabolism

Reactions:
  Succinate semialdehyde => Succinate. Succinate semialdehyde + NAD+ + H2O <=> Succinate + NADH + H+ (R00713, EC 1.2.1.16). Catalysed by succinate-semialdehyde dehydrogenase / glutarate-semialdehyde dehydrogenase: JVX97_06710.
  Succinate semialdehyde => Succinate. Succinate semialdehyde + NADP+ + H2O <=> Succinate + NADPH + H+ (R00714, EC 1.2.1.16, 1.2.1.79). Catalysed by succinate-semialdehyde dehydrogenase / glutarate-semialdehyde dehydrogenase: JVX97_06710.
  L-Glutamate <=> Ammonia + 2-Oxoglutarate. L-Glutamate + NADP+ + H2O <=> 2-Oxoglutarate + Ammonia + NADPH + H+ (R00248, EC 1.4.1.13, 1.4.1.4). Catalysed by glutamate dehydrogenase (NADP+): gdhA (JVX97_18625); glutamate synthase (NADPH) large chain: gltB (JVX97_27810); glutamate synthase (NADPH) small chain: JVX97_27815.
  L-Glutamine + 2-Oxoglutarate => L-Glutamate. 2 L-Glutamate + NADP+ <=> L-Glutamine + 2-Oxoglutarate + NADPH + H+ (R00114, EC 1.4.1.13). Catalysed by glutamate synthase (NADPH) large chain: gltB; glutamate synthase (NADPH) small chain: JVX97_27815.
  L-Glutamate => L-Glutamine. ATP + L-Glutamate + Ammonia <=> ADP + Orthophosphate + L-Glutamine (R00253, EC 6.3.1.2). Catalysed by glutamine synthetase: JVX97_17610, JVX97_13245.
  L-Glutamine => Ammonia + L-Glutamate. L-Glutamine + H2O <=> L-Glutamate + Ammonia (R00256, EC 3.5.1.2, 6.3.5.5). Catalysed by glutaminase: glsA (JVX97_17505); carbamoyl-phosphate synthase large subunit: carB (JVX97_28665); carbamoyl-phosphate synthase small subunit: carA (JVX97_11890).
  L-Glutamine => Carbamoyl phosphate. 2 ATP + L-Glutamine + HCO3- + H2O <=> 2 ADP + Orthophosphate + L-Glutamate + Carbamoyl phosphate (R00575, EC 6.3.5.5). Catalysed by carbamoyl-phosphate synthase large subunit: carB; carbamoyl-phosphate synthase small subunit: carA.
  2-Oxoglutaramate => 2-Oxoglutarate. 2-Oxoglutaramate + H2O <=> 2-Oxoglutarate + Ammonia (R00269, EC 3.5.1.3). Catalysed by omega-amidase: JVX97_05995.
  L-Glutamine => D-Glucosamine 6-phosphate. L-Glutamine + D-Fructose 6-phosphate <=> L-Glutamate + D-Glucosamine 6-phosphate (R00768, EC 2.6.1.16). Catalysed by glutamine---fructose-6-phosphate transaminase (isomerizing): glmS (JVX97_15105).
  L-Glutamine => 5-Phosphoribosylamine. 5-Phosphoribosylamine + Diphosphate + L-Glutamate <=> L-Glutamine + 5-Phospho-alpha-D-ribose 1-diphosphate + H2O (R01072, EC 2.4.2.14). Catalysed by amidophosphoribosyltransferase: JVX97_08535.
  (S)-1-Pyrroline-5-carboxylate <=> L-Glutamate. (S)-1-Pyrroline-5-carboxylate + NAD+ + 2 H2O <=> L-Glutamate + NADH + H+ (R00707, EC 1.2.1.88). Catalysed by 1-pyrroline-5-carboxylate dehydrogenase: pruA (JVX97_00235).
  (S)-1-Pyrroline-5-carboxylate <=> L-Glutamate. (S)-1-Pyrroline-5-carboxylate + NADP+ + 2 H2O <=> L-Glutamate + NADPH + H+ (R00708, EC 1.2.1.88). Catalysed by 1-pyrroline-5-carboxylate dehydrogenase: pruA.
  Pyruvate => L-Alanine. L-Alanine + NAD+ + H2O <=> Pyruvate + Ammonia + NADH + H+ (R00396, EC 1.4.1.1). Catalysed by alanine dehydrogenase: JVX97_01230.
  2-Oxosuccinamate => Oxaloacetate. 2-Oxosuccinamate + H2O <=> Oxaloacetate + Ammonia (R00348, EC 3.5.1.3). Catalysed by omega-amidase: JVX97_05995.
  L-Aspartate <=> Oxaloacetate. L-Aspartate + 2-Oxoglutarate <=> Oxaloacetate + L-Glutamate (R00355, EC 2.6.1.1). Catalysed by aspartate aminotransferase: JVX97_16370, JVX97_07435.
  L-Aspartate => Oxaloacetate. L-Aspartate + H2O + Oxygen <=> Oxaloacetate + Ammonia + Hydrogen peroxide (R00357, EC 1.4.3.16). Catalysed by L-aspartate oxidase: nadB (JVX97_03080).
  L-Aspartate => L-Asparagine. ATP + L-Aspartate + Ammonia <=> AMP + Diphosphate + L-Asparagine (R00483, EC 6.3.1.1). Catalysed by aspartate--ammonia ligase: JVX97_11785.
  L-Asparagine => L-Aspartate. L-Asparagine + H2O <=> L-Aspartate + Ammonia (R00485, EC 3.5.1.1). Catalysed by L-asparaginase: JVX97_06335; L-asparaginase / beta-aspartyl-peptidase: JVX97_01260.
  L-Aspartate <=> D-Aspartate (R00491, EC 5.1.1.13). Catalysed by aspartate racemase: JVX97_02725.
  L-Aspartate <=> L-Asparagine. ATP + L-Aspartate + L-Glutamine + H2O <=> AMP + Diphosphate + L-Asparagine + L-Glutamate (R00578, EC 6.3.5.4). Catalysed by asparagine synthase (glutamine-hydrolysing): asnB (JVX97_07170).
  L-Aspartate => N6-(1,2-Dicarboxyethyl)-AMP. GTP + IMP + L-Aspartate <=> GDP + Orthophosphate + N6-(1,2-Dicarboxyethyl)-AMP (R01135, EC 6.3.4.4). Catalysed by adenylosuccinate synthase: JVX97_18545, JVX97_26120.
  N6-(1,2-Dicarboxyethyl)-AMP => Fumarate. N6-(1,2-Dicarboxyethyl)-AMP <=> Fumarate + AMP (R01083, EC 4.3.2.2). Catalysed by adenylosuccinate lyase: purB (JVX97_06910).
  L-Aspartate => N-Carbamoyl-L-aspartate. Carbamoyl phosphate + L-Aspartate <=> Orthophosphate + N-Carbamoyl-L-aspartate (R01397, EC 2.1.3.2). Catalysed by aspartate carbamoyltransferase catalytic subunit: JVX97_06295.
  L-Aspartate => N-(L-Arginino)succinate. ATP + L-Citrulline + L-Aspartate <=> AMP + Diphosphate + N-(L-Arginino)succinate (R01954, EC 6.3.4.5). Catalysed by argininosuccinate synthase: argG (JVX97_00185).
  N-(L-Arginino)succinate => Fumarate. N-(L-Arginino)succinate <=> Fumarate + L-Arginine (R01086, EC 4.3.2.1). Catalysed by argininosuccinate lyase: argH (JVX97_00070).

Compounds on the reference map, across all species:
Ammonia; Pyruvate; L-Glutamate; 2-Oxoglutarate; Oxaloacetate; L-Alanine; Succinate; L-Aspartate; L-Glutamine; Fumarate; L-Asparagine; Citrate; Carbamoyl phosphate; Succinate semialdehyde; 4-Aminobutanoate; D-Glucosamine 6-phosphate; D-Aspartate; N-Carbamoyl-L-aspartate; 2-Oxoglutaramate; N-Acetyl-L-aspartate; 2-Oxosuccinamate; 5-Phosphoribosylamine; N-(L-Arginino)succinate; N6-(1,2-Dicarboxyethyl)-AMP; (S)-1-Pyrroline-5-carboxylate; N-Acetylaspartylglutamate; beta-Citryl-L-glutamate; N-Acetylaspartylglutamylglutamate

Related pathways:
  Glycolysis / Gluconeogenesis; Citrate cycle (TCA cycle); Arginine biosynthesis; Purine metabolism; Pyrimidine metabolism; Glycine, serine and threonine metabolism; Monobactam biosynthesis; Lysine biosynthesis; Arginine and proline metabolism; Histidine metabolism; beta-Alanine metabolism; Cyanoamino acid metabolism; D-Amino acid metabolism; Glutathione metabolism; Amino sugar and nucleotide sugar metabolism; Pyruvate metabolism; Glyoxylate and dicarboxylate metabolism; Butanoate metabolism; C5-Branched dibasic acid metabolism; Nicotinate and nicotinamide metabolism; Pantothenate and CoA biosynthesis; Porphyrin metabolism; Nitrogen metabolism
